UDP-N-acetyl-alpha-D-glucosamine biosynthesis in Thermovirga lienii DSM 17291

Class: Nucleotide-sugar biosynthesis. Proteins placed by automatic annotation (unreviewed entries).

Sub-pathway: UDP-N-acetyl-alpha-D-glucosamine from N-acetyl-alpha-D-glucosamine 1-phosphate
Step 1 of 1: UDP-N-acetylglucosamine diphosphorylase (EC 2.7.7.23); glucosamine-1-phosphate N-acetyltransferase (EC 2.3.1.157). Genes: glmU (Tlie_0767, G7V9F0)
  N-acetyl-alpha-D-glucosamine 1-phosphate + UTP + H(+) = UDP-N-acetyl-alpha-D-glucosamine + diphosphate [RHEA:13509]
  alpha-D-glucosamine 1-phosphate + acetyl-CoA = N-acetyl-alpha-D-glucosamine 1-phosphate + CoA + H(+) [RHEA:13725]
